Nitrogen metabolism in Joostella marina DSM 19592
Subsystem of EMBL GEMs Joostella marina DSM 19592, a genome-scale metabolic model of Joostella marina DSM 19592. It holds 7 reactions and 5 genes.
The model file names no subsystems; reactions are grouped by the subsystem or pathway that their identifiers have in BiGG, VMH, KEGG or MetaCyc, so a group may be only a fragment of its pathway.

1. Allantoinase (ALLTN), EC 3.5.2.5
   Allantoin + H2O => Allantoate + H+  (cytosol)
   Genes: WP_008611472.1 or WP_008612618.1

2. GLYCL 2 (GLYCL_2), EC 2.1.2.10
   CO2 + 5,10-Methylenetetrahydrofolate + NADH + Ammonium => Glycine + NAD+ + 5,6,7,8-Tetrahydrofolate  (cytosol)
   Genes: WP_008616119.1

3. Carboxylic acid dissociation (H2CO3D)
   CO2 + H2O <=> Carbonic acid  (cytosol)
   Genes: WP_008611152.1

4. Ferredoxin-nitrate reductase (NAR_syn), EC 1.7.7.2
   2 H+ + Nitrate + 2 Reduced ferredoxin => H2O + Nitrite + 2 Oxidized ferredoxin  (cytosol)
   Genes: WP_008614024.1

5. Nitrite Reductase (Ubiquinole-8, periplasm) (NTRIR3pp)
   3 Ubiquinol-8 [cytosol] + 2 H+ [periplasm] + Nitrite [periplasm] => 3 Ubiquinone-8 [cytosol] + 2 H2O [periplasm] + Ammonium [periplasm]

6. Nitrite Reductase (Menaquinole-8, periplasm) (NTRIR4pp)
   3 Menaquinol 8 [cytosol] + 2 H+ [periplasm] + Nitrite [periplasm] => 3 Menaquinone 8 [cytosol] + 2 H2O [periplasm] + Ammonium [periplasm]

7. Ureidoglycolate hydrolase (UGLYCH), EC 3.5.3.19
   2 H+ + H2O + (-)-Ureidoglycolate => CO2 + Glyoxylate + 2 Ammonium  (cytosol)

Genes: WP_008611472.1, WP_008612618.1, WP_008616119.1, WP_008611152.1, WP_008614024.1